Cholesterol biosynthesis in Geococcyx californianus

Class: Steroid biosynthesis. Proteins placed by automatic annotation (unreviewed entries).

Member: diphosphomevalonate decarboxylase (EC 4.1.1.33). Genes: Mvd (GEOCAL_R02028, A0A7K4JRN0)
  (R)-5-diphosphomevalonate + ATP = isopentenyl diphosphate + ADP + CO2 + phosphate [RHEA:23732]
Member: 7-dehydrocholesterol reductase (EC 1.3.1.21). Genes: Dhcr7_0 (GEOCAL_R02514, A0A7K4IW75), Dhcr7_1 (GEOCAL_R07679, A0A7K4JQT9)
  cholesterol + NADP(+) = 7-dehydrocholesterol + NADPH + H(+) [RHEA:23984]
  7-dehydrodesmosterol + NADPH + H(+) = desmosterol + NADP(+) [RHEA:46740]
Member: Delta(14)-sterol reductase (EC 1.3.1.70). Genes: Lbr (GEOCAL_R01015, A0A7K4IWY9)
  5alpha-cholest-8,14-dien-3beta-ol + NADPH + H(+) = 5alpha-cholest-8-en-3beta-ol + NADP(+) [RHEA:46456]
  4,4-dimethyl-8,14-cholestadien-3beta-ol + NADPH + H(+) = 4,4-dimethyl-5alpha-cholest-8-en-3beta-ol + NADP(+) [RHEA:46812]
  4,4-dimethyl-5alpha-cholesta-8,24-dien-3beta-ol + NADP(+) = 4,4-dimethyl-5alpha-cholesta-8,14,24-trien-3beta-ol + NADPH + H(+) [RHEA:18561]
